Alanine and Aspartate Metabolism in Sinorhizobium fredii NGR234
Subsystem of EMBL GEMs Sinorhizobium fredii NGR234, a genome-scale metabolic model of Sinorhizobium fredii NGR234. It holds 8 reactions and 16 genes.
The model file names no subsystems; reactions are grouped by the subsystem or pathway that their identifiers have in BiGG, VMH, KEGG or MetaCyc, so a group may be only a fragment of its pathway.

1. Alanine racemase (ALAR), EC 5.1.1.1
   L-Alanine <-> D-Alanine  (cytosol)
   Genes: YP_002822916.1 or YP_002825422.1

2. D-Amino acid dehydrogenase (DAAD), EC 1.4.99.1
   D-Alanine + FAD + H2O -> FADH2 + Ammonium + Pyruvate  (cytosol)
   Genes: YP_002822917.1

3. L-alanine transaminase (ALATA_L), EC 2.6.1.2
   2-Oxoglutarate + L-Alanine <-> L-Glutamate + Pyruvate  (cytosol)
   Genes: YP_002824740.1 or YP_002825933.1

4. Aspartate transaminase (ASPTA), EC 2.6.1.1
   2-Oxoglutarate + L-Aspartate <-> L-Glutamate + Oxaloacetate  (cytosol)
   Genes: YP_002824740.1 or YP_002824751.1 or YP_002825650.1 or YP_002826508.1 or YP_002826788.1 or YP_002827049.1 or YP_002827779.1 or YP_002828121.1

5. L-asparaginase (ASNNpp), EC 3.5.1.38
   L-Asparagine + H2O -> L-Aspartate + Ammonium  (periplasm)

6. Asparagine synthase (glutamine-hydrolysing) (ASNS1), EC 6.3.5.4
   L-Aspartate + ATP + L-Glutamine + H2O -> AMP + L-Asparagine + L-Glutamate + H+ + Diphosphate  (cytosol)
   Genes: YP_002823396.1 or YP_002824121.1

7. L-aspartate oxidase (ASPO1), EC 1.4.3.2
   L-Aspartate + H2O + O2 -> Hydrogen peroxide + Ammonium + Oxaloacetate  (cytosol)
   Genes: YP_002825394.1

8. L-aspartase (ASPT), EC 4.3.1.1
   L-Aspartate -> Fumarate + Ammonium  (cytosol)
   Genes: YP_002822912.1

Genes: YP_002822916.1, YP_002825422.1, YP_002824740.1, YP_002825933.1, YP_002823396.1, YP_002824121.1, YP_002825394.1, YP_002822912.1, YP_002824751.1, YP_002825650.1, YP_002826508.1, YP_002826788.1, YP_002827049.1, YP_002827779.1, YP_002828121.1, YP_002822917.1